Organism: Salmonella enterica subsp. arizonae serovar 62:z4,z23:-. Proteins placed by automatic annotation (unreviewed entries).

Member: cellulose synthase (UDP-forming) (EC 2.4.1.12). Genes: SARI_04015 (A9MLI9)
  [(1->4)-beta-D-glucosyl](n) + UDP-alpha-D-glucose = [(1->4)-beta-D-glucosyl](n+1) + UDP + H(+) [RHEA:19929]
Member: diguanylate cyclase (EC 2.7.7.65). Genes: SARI_00950 (A9MMJ3)
  2 GTP = 3',3'-c-di-GMP + 2 diphosphate [RHEA:24898]
Other members. Genes: SARI_04016 (A9MLJ0), SARI_04018 (A9MLJ2)

Pathway: bacterial cellulose biosynthesis (glycan metabolism) in Salmonella enterica subsp. arizonae serovar 62:z4,z23:-.
